Galactose metabolism in Alkalicella caledoniensis

Class: Carbohydrate metabolism. Proteins placed by automatic annotation (unreviewed entries).

Member: UDP-glucose 4-epimerase (EC 5.1.3.2). Genes: galE (HYG86_00215, A0A7G9W3Q0), galE (HYG86_00620, A0A7G9W3W5), galE (HYG86_00775, A0A7G9W3Z5)
  UDP-alpha-D-glucose = UDP-alpha-D-galactose [RHEA:22168]
